Organism: Chlorocebus sabaeus
Source: Rat Genome Database Pathway Ontology annotations
Evidence codes: ISO sequence orthology

Genes annotated directly: ISO from SMPDB (19):
- FGG (fibrinogen gamma chain)
- F3 (coagulation factor III, tissue factor)
- KLKB1 (kallikrein B1)
- FGA (fibrinogen alpha chain)
- F9 (coagulation factor IX)
- F10 (coagulation factor X)
- F13B (coagulation factor XIII B chain)
- F5 (coagulation factor V)
- F12 (coagulation factor XII)
- GGCX (gamma-glutamyl carboxylase)
- COL1A1 (collagen type I alpha 1 chain)
- VKORC1 (vitamin K epoxide reductase complex subunit 1)
- PLAT (plasminogen activator, tissue type)
- F8 (coagulation factor VIII)
- F7 (coagulation factor VII)
- FGB (fibrinogen beta chain)
- F13A1 (coagulation factor XIII A chain)
- PLG (plasminogen)
- F11 (coagulation factor XI)

Pathway: anistreplase pharmacodynamics pathway
The pathway of anistreplase-target interaction and of the biochemical or physiological responses to drug. An anithrombic drug, anistreplase cleaves a bond in plasminogen to form plasmin. Genetic variations can cause differences in the response of the organism to the drug.
Identifier: PW:0001664
Parent terms: is a anistreplase drug pathway
